A KEGG organism pathway
Organism: Brooklawnia propionicigenes (Prokaryotes > Bacteria > Actinomycetota > Brooklawnia)
Projected from a reference pathway through KEGG orthologs, so not all of it need apply to this organism.

[Reaction sequence 1]
(1) Propanoyl-CoA => (S)-Methylmalonyl-CoA. ATP + Propanoyl-CoA + HCO3- <=> ADP + Orthophosphate + (S)-Methylmalonyl-CoA (R01859, EC 6.4.1.3). Catalysed by acetyl-CoA/propionyl-CoA/long-chain acyl-CoA carboxylase, biotin carboxylase, biotin carboxyl carrier protein: brsh051_01410, brsh051_22950; propionyl-CoA/long-chain acyl-CoA carboxylase carboxyl transferase subunit: brsh051_23010.
(2) (S)-Methylmalonyl-CoA <=> (R)-Methylmalonyl-CoA. (R)-Methylmalonyl-CoA <=> (S)-Methylmalonyl-CoA (R02765, EC 5.1.99.1). Catalysed by methylmalonyl-CoA/ethylmalonyl-CoA epimerase: mce (brsh051_28020).
(3) (R)-Methylmalonyl-CoA <=> Succinyl-CoA (R00833, EC 5.4.99.2). Catalysed by methylmalonyl-CoA mutase: scpA (brsh051_06730), brsh051_06740.

[Further reactions]
L-Leucine <=> 4-Methyl-2-oxopentanoate. L-Leucine + 2-Oxoglutarate <=> 4-Methyl-2-oxopentanoate + L-Glutamate (R01090, EC 2.6.1.42). Catalysed by branched-chain amino acid aminotransferase: brsh051_12700, brsh051_26000.
4-Methyl-2-oxopentanoate + Thiamin diphosphate => 3-Methyl-1-hydroxybutyl-ThPP. 4-Methyl-2-oxopentanoate + Thiamin diphosphate <=> 3-Methyl-1-hydroxybutyl-ThPP + CO2 (R07601, EC 1.2.4.4). Catalysed by 2-oxoisovalerate dehydrogenase E1 component subunit alpha: pdhA (brsh051_12340); 2-oxoisovalerate dehydrogenase E1 component subunit beta: brsh051_12330; 2-oxoisovalerate dehydrogenase E1 component: brsh051_02140.
3-Methyl-1-hydroxybutyl-ThPP + Enzyme N6-(lipoyl)lysine <=> [Dihydrolipoyllysine-residue (2-methylpropanoyl)transferase] S-(3-methylbutanoyl)dihydrolipoyllysine + Thiamin diphosphate (R07602, EC 1.2.4.4). Catalysed by 2-oxoisovalerate dehydrogenase E1 component subunit alpha: pdhA; 2-oxoisovalerate dehydrogenase E1 component subunit beta: brsh051_12330; 2-oxoisovalerate dehydrogenase E1 component: brsh051_02140.
[Dihydrolipoyllysine-residue (2-methylpropanoyl)transferase] S-(3-methylbutanoyl)dihydrolipoyllysine => 3-Methylbutanoyl-CoA + Enzyme N6-(dihydrolipoyl)lysine. 3-Methylbutanoyl-CoA + Enzyme N6-(dihydrolipoyl)lysine <=> CoA + [Dihydrolipoyllysine-residue (2-methylpropanoyl)transferase] S-(3-methylbutanoyl)dihydrolipoyllysine (R04097, EC 2.3.1.168). Catalysed by 2-oxoisovalerate dehydrogenase E2 component (dihydrolipoyl transacylase): brsh051_12320.
Enzyme N6-(dihydrolipoyl)lysine => Enzyme N6-(lipoyl)lysine. Enzyme N6-(dihydrolipoyl)lysine + NAD+ <=> Enzyme N6-(lipoyl)lysine + NADH + H+ (R07618, EC 1.8.1.4). Catalysed by dihydrolipoyl dehydrogenase: lpdA_1 (brsh051_00520), lpdA_2 (brsh051_11060).
3-Methyl-2-oxobutanoic acid + Thiamin diphosphate => 2-Methyl-1-hydroxypropyl-ThPP. 3-Methyl-2-oxobutanoic acid + Thiamin diphosphate <=> 2-Methyl-1-hydroxypropyl-ThPP + CO2 (R07599, EC 1.2.4.4). Catalysed by 2-oxoisovalerate dehydrogenase E1 component subunit alpha: pdhA; 2-oxoisovalerate dehydrogenase E1 component subunit beta: brsh051_12330; 2-oxoisovalerate dehydrogenase E1 component: brsh051_02140.
2-Methyl-1-hydroxypropyl-ThPP + Enzyme N6-(lipoyl)lysine <=> [Dihydrolipoyllysine-residue (2-methylpropanoyl)transferase] S-(2-methylpropanoyl)dihydrolipoyllysine + Thiamin diphosphate (R07600, EC 1.2.4.4). Catalysed by 2-oxoisovalerate dehydrogenase E1 component subunit alpha: pdhA; 2-oxoisovalerate dehydrogenase E1 component subunit beta: brsh051_12330; 2-oxoisovalerate dehydrogenase E1 component: brsh051_02140.
(S)-3-Methyl-2-oxopentanoic acid + Thiamin diphosphate => 2-Methyl-1-hydroxybutyl-ThPP. (S)-3-Methyl-2-oxopentanoic acid + Thiamin diphosphate <=> 2-Methyl-1-hydroxybutyl-ThPP + CO2 (R07603, EC 1.2.4.4). Catalysed by 2-oxoisovalerate dehydrogenase E1 component subunit alpha: pdhA; 2-oxoisovalerate dehydrogenase E1 component subunit beta: brsh051_12330; 2-oxoisovalerate dehydrogenase E1 component: brsh051_02140.
Enzyme N6-(lipoyl)lysine + 2-Methyl-1-hydroxybutyl-ThPP => [Dihydrolipoyllysine-residue (2-methylpropanoyl)transferase] S-(2-methylbutanoyl)dihydrolipoyllysine + Thiamin diphosphate. 2-Methyl-1-hydroxybutyl-ThPP + Enzyme N6-(lipoyl)lysine <=> [Dihydrolipoyllysine-residue (2-methylpropanoyl)transferase] S-(2-methylbutanoyl)dihydrolipoyllysine + Thiamin diphosphate (R07604, EC 1.2.4.4). Catalysed by 2-oxoisovalerate dehydrogenase E1 component subunit alpha: pdhA; 2-oxoisovalerate dehydrogenase E1 component subunit beta: brsh051_12330; 2-oxoisovalerate dehydrogenase E1 component: brsh051_02140.
[Dihydrolipoyllysine-residue (2-methylpropanoyl)transferase] S-(2-methylbutanoyl)dihydrolipoyllysine => (S)-2-Methylbutanoyl-CoA + Enzyme N6-(dihydrolipoyl)lysine. (S)-2-Methylbutanoyl-CoA + Enzyme N6-(dihydrolipoyl)lysine <=> CoA + [Dihydrolipoyllysine-residue (2-methylpropanoyl)transferase] S-(2-methylbutanoyl)dihydrolipoyllysine (R03174, EC 2.3.1.168). Catalysed by 2-oxoisovalerate dehydrogenase E2 component (dihydrolipoyl transacylase): brsh051_12320.
Acetyl-CoA <=> Acetoacetyl-CoA. 2 Acetyl-CoA <=> CoA + Acetoacetyl-CoA (R00238, EC 2.3.1.9). Catalysed by acetyl-CoA C-acetyltransferase: brsh051_09660.
[Dihydrolipoyllysine-residue (2-methylpropanoyl)transferase] S-(2-methylpropanoyl)dihydrolipoyllysine => 2-Methylpropanoyl-CoA + Enzyme N6-(dihydrolipoyl)lysine. 2-Methylpropanoyl-CoA + Enzyme N6-(dihydrolipoyl)lysine <=> CoA + [Dihydrolipoyllysine-residue (2-methylpropanoyl)transferase] S-(2-methylpropanoyl)dihydrolipoyllysine (R02662, EC 2.3.1.168). Catalysed by 2-oxoisovalerate dehydrogenase E2 component (dihydrolipoyl transacylase): brsh051_12320.
L-Valine <=> 3-Methyl-2-oxobutanoic acid. L-Valine + 2-Oxoglutarate <=> 3-Methyl-2-oxobutanoic acid + L-Glutamate (R01214, EC 2.6.1.42). Catalysed by branched-chain amino acid aminotransferase: brsh051_12700, brsh051_26000.
L-Isoleucine <=> (S)-3-Methyl-2-oxopentanoic acid. L-Isoleucine + 2-Oxoglutarate <=> (S)-3-Methyl-2-oxopentanoic acid + L-Glutamate (R02199, EC 2.6.1.42). Catalysed by branched-chain amino acid aminotransferase: brsh051_12700, brsh051_26000.
L-3-Aminoisobutanoate <=> (S)-Methylmalonate semialdehyde. L-3-Aminoisobutanoate + 2-Oxoglutarate <=> (S)-Methylmalonate semialdehyde + L-Glutamate (R04188, EC 2.6.1.22). Catalysed by 4-aminobutyrate aminotransferase / (S)-3-amino-2-methylpropionate transaminase / 5-aminovalerate transaminase: gabT_1 (brsh051_06520), gabT_2 (brsh051_23730).

The pathway described above: Valine, leucine and isoleucine degradation - Brooklawnia propionicigenes
KEGG pathway broo00280
Class: Metabolism > Amino acid metabolism
